A KEGG organism pathway
Organism: Legionella waltersii (Prokaryotes > Bacteria > other Gammaproteobacteria > Legionella)
Derived from the reference map by orthology, which does not show that the pathway is active here.

[Genes]
  htpG (SAMEA4504053_1542): molecular chaperone HtpG [K04079]
  SAMEA4504053_1876: heat shock protein, Hsp20 family [K13993]

This pathway is Protein processing in endoplasmic reticulum - Legionella waltersii.
KEGG pathway lwa04141
Class: Genetic Information Processing > Folding, sorting and degradation
